acyl-[acyl-carrier protein] thioesterase pathway

Organism: Quercus lobata
Source: ValleyoakCyc enzyme list, placed on PMN pathways by enzyme name (computationally predicted pathway/genome database)

Reaction steps:
1. an acyl-[acyl-carrier protein] + H2O => a fatty acid + a soluble [acyl-carrier protein] + H+ (EC 3.1.2.14; RXN-7902)
   enzyme: acyl-[acp] thioesterase, encoded by QL01P040948, QL02P086318

Genes (2): QL01P040948, FATB

Identifier: PWY-5142
Synonyms: acyl-ACP thioesterase pathway; acyl-[acp] thioesterase pathway
Pathway class: Fatty Acid and Lipid Biosynthesis
Linked pathways: a fatty acid -> long-chain fatty acid activation
Evidence in the reference record: computational

Summary (from the reference record of this pathway):
Acyl-ACP thioesterase releases free fatty acids from Acyl-ACPs, synthesized from de novo fatty acid biosynthesis (see fatty acid elongation -- saturated). The reaction terminates fatty acid biosynthesis. In plants, fatty acid biosynthesis occurs in the plastid and thus requires plastid-localized acyl-ACP thioesterases. The main products of acyl-ACP thioesterase are oleate (C18:0) and to a lesser extent palmitate (C16:0) in the vegetative tissues of all plants. The released free fatty acids are re-esterified to coenzyme A in the plastid envelope and exported out of plastid. There are two isoforms of acyl-ACP thioesterase, FatA and FatB. Substrate specificity of these isoforms determines the chain length and level of saturated fatty acids in plants. The highest activity of FatA is with C18:1-ACP. FatA has very low activities towards other acyl-ACPs when compared with C18:1-ACP. FatB has highest activity with C16:0-ACP. It also has significant high activity with C18:1-ACP, followed by C18:0-ACP and C16:1-ACP. Kinetics studies of FatA and FatB indicate that their substrate specificities with different acyl-ACPs came from the Kcat values, rather than from Km. Km values of the two isoforms with different substrates are similar, in the micromolar order. Domain swapping of FatA and FatB indicates the N-terminus of the isoforms determines their substrate specificities[PMID 12061798]. For those plants which predominantly accumulate medium-chain length saturated fatty acids in seeds, they evolved with specialized FatB and/or FatA thioesterases[PMID 11337402]. For example, laurate (12:0) is the predominant seed oil in coconut. Correspondingly, the medium-chain specific acyl-ACP thioesterase activity was detected in coconut seeds.
